# Virion - Rotavirus - Varanus komodoensis (Komodo dragon)
KEGG pathway vko03271
Organism: Varanus komodoensis (Komodo dragon) (Eukaryotes > Animals > Reptiles > Squamata)
Projected from a reference pathway through KEGG orthologs, so not all of it need apply to this organism.
Class: Genetic Information Processing > Information processing in viruses

Genes
* ITGA2 (123031378): integrin alpha-2 isoform X1 [K06481]
* ITGB1 (123020659): integrin beta-1 isoform X1 [K05719]
